Organism: Phytoactinopolyspora halophila. Proteins placed by automatic annotation (unreviewed entries).

Sub-pathway: N(2)-acetyl-L-ornithine from L-glutamate
Step 1 of 4: amino-acid N-acetyltransferase (EC 2.3.1.1); glutamate N-acetyltransferase (EC 2.3.1.35). Genes: argJ (DPM12_16855, A0A329QFT5)
  L-glutamate + acetyl-CoA = N-acetyl-L-glutamate + CoA + H(+) [RHEA:24292]
  N(2)-acetyl-L-ornithine + L-glutamate = N-acetyl-L-glutamate + L-ornithine [RHEA:15349]
Step 2 of 4: acetylglutamate kinase (EC 2.7.2.8). Genes: argB (DPM12_16850, A0A329QFF3)
  N-acetyl-L-glutamate + ATP = N-acetyl-L-glutamyl 5-phosphate + ADP [RHEA:14629]
Step 3 of 4: N-acetyl-gamma-glutamyl-phosphate reductase (EC 1.2.1.38). Genes: argC (DPM12_16860, A0A329QFH0)
  N-acetyl-L-glutamate 5-semialdehyde + phosphate + NADP(+) = N-acetyl-L-glutamyl 5-phosphate + NADPH + H(+) [RHEA:21588]
Step 4 of 4: acetylornithine transaminase (EC 2.6.1.11). Genes: argD (DPM12_16845, A0A329QIM8)
  N(2)-acetyl-L-ornithine + 2-oxoglutarate = N-acetyl-L-glutamate 5-semialdehyde + L-glutamate [RHEA:18049]

Sub-pathway: carbamoyl phosphate from bicarbonate
Step 1 of 1: carbamoyl-phosphate synthase (glutamine-hydrolyzing) (EC 6.3.5.5). Genes: carA (DPM12_14600, A0A329QJI2)
  hydrogencarbonate + L-glutamine + 2 ATP + H2O = carbamoyl phosphate + L-glutamate + 2 ADP + phosphate + 2 H(+) [RHEA:18633]
  L-glutamine + H2O = L-glutamate + NH4(+) [RHEA:15889]
Step 1 of 1: carbamoyl-phosphate synthase (glutamine-hydrolyzing) (EC 6.3.5.5); carbamoyl-phosphate synthase (ammonia) (EC 6.3.4.16). Genes: carB (DPM12_14615, A0A329QL22)
  hydrogencarbonate + L-glutamine + 2 ATP + H2O = carbamoyl phosphate + L-glutamate + 2 ADP + phosphate + 2 H(+) [RHEA:18633]
  hydrogencarbonate + NH4(+) + 2 ATP = carbamoyl phosphate + 2 ADP + phosphate + 2 H(+) [RHEA:18029]

Sub-pathway: L-arginine from L-ornithine and carbamoyl phosphate
Step 2 of 3: argininosuccinate synthase (EC 6.3.4.5). Genes: argG (DPM12_16830, A0A329QFU7), argG (DPM12_04985, A0A329QZS9)
  L-citrulline + L-aspartate + ATP = 2-(N(omega)-L-arginino)succinate + AMP + diphosphate + H(+) [RHEA:10932]
Step 3 of 3: argininosuccinate lyase (EC 4.3.2.1). Genes: argH (DPM12_16825, A0A329QHH4)
  2-(N(omega)-L-arginino)succinate = fumarate + L-arginine [RHEA:24020]

Not placed at a step:
Other members. Genes: argR (DPM12_16835, A0A329QFM6)

Pathway: L-arginine biosynthesis (amino-acid biosynthesis) in Phytoactinopolyspora halophila.
